One subsystem of EMBL GEMs Pseudoruegeria marinistellae SF 16, a genome-scale metabolic model of Pseudoruegeria marinistellae SF 16: 123 reactions and 44 genes.
The model file names no subsystems; reactions are grouped by the subsystem or pathway that their identifiers have in BiGG, VMH, KEGG or MetaCyc, so a group may be only a fragment of its pathway.

1. 3-oxoacyl-[acyl-carrier-protein] reductase (n-C4:0), EC 1.1.1.100
   Acetoacetyl-ACP + H+ + NADPH <=> (3R)-3-Hydroxyacyl-[acyl-carrier protein] + NADP+  (cytosol)
   Genes: WP_068113947.1 or WP_068115778.1 or WP_068115923.1 or WP_068116599.1 or WP_068118470.1

2. 3-hydroxyacyl-[acyl-carrier-protein] dehydratase (n-C4:0), EC 4.2.1.58
   (3R)-3-Hydroxyacyl-[acyl-carrier protein] => But-2-enoyl-[acyl-carrier protein] + H2O  (cytosol)
   Genes: WP_068109795.1 or WP_068116887.1

3. Enoyl-[acyl-carrier-protein] reductase (NADH) (n-C4:0), EC 2.3.1.-
   But-2-enoyl-[acyl-carrier protein] + H+ + NADH => Butyryl-ACP (n-C4:0ACP) + NAD+  (cytosol)
   Genes: WP_068109791.1 or WP_068115457.1

4. 3-oxoacyl-[acyl-carrier-protein] synthase (n-C6:0), EC 2.3.1.86
   Butyryl-ACP (n-C4:0ACP) + H+ + Malonyl-[acyl-carrier protein] => 3-Oxohexanoyl-[acyl-carrier protein] + Acyl carrier protein + CO2  (cytosol)
   Genes: WP_068109793.1 or WP_068112055.1 or WP_068116497.1 or WP_068116595.1

5. 3-oxoacyl-[acyl-carrier-protein] reductase (n-C6:0), EC 2.3.1.86
   3-Oxohexanoyl-[acyl-carrier protein] + H+ + NADPH <=> (R)-3-Hydroxyhexanoyl-[acyl-carrier protein] + NADP+  (cytosol)
   Genes: WP_068113947.1 or WP_068115778.1 or WP_068115923.1 or WP_068116599.1 or WP_068118470.1

6. 3-hydroxyacyl-[acyl-carrier-protein] dehydratase (n-C6:0), EC 4.2.1.59
   (R)-3-Hydroxyhexanoyl-[acyl-carrier protein] => H2O + Trans-Hex-2-enoyl-[acyl-carrier protein]  (cytosol)
   Genes: WP_068109795.1 or WP_068116887.1

7. Enoyl-[acyl-carrier-protein] reductase (NADH) (n-C6:0), EC 2.3.1.-
   H+ + NADH + Trans-Hex-2-enoyl-[acyl-carrier protein] => Hexanoyl-ACP (n-C6:0ACP) + NAD+  (cytosol)
   Genes: WP_068109791.1 or WP_068115457.1

8. 3-oxoacyl-[acyl-carrier-protein] synthase (n-C8:0), EC 2.3.1.86
   H+ + Hexanoyl-ACP (n-C6:0ACP) + Malonyl-[acyl-carrier protein] => 3-Oxooctanoyl-[acyl-carrier protein] + Acyl carrier protein + CO2  (cytosol)
   Genes: WP_068109793.1 or WP_068112055.1 or WP_068116497.1 or WP_068116595.1

9. 3-oxoacyl-[acyl-carrier-protein] reductase (n-C8:0), EC 2.3.1.86
   3-Oxooctanoyl-[acyl-carrier protein] + H+ + NADPH <=> (R)-3-Hydroxyoctanoyl-[acyl-carrier protein] + NADP+  (cytosol)
   Genes: WP_068113947.1 or WP_068115778.1 or WP_068115923.1 or WP_068116599.1 or WP_068118470.1

10. 3-hydroxyacyl-[acyl-carrier-protein] dehydratase (n-C8:0), EC 4.2.1.59
   (R)-3-Hydroxyoctanoyl-[acyl-carrier protein] => H2O + Trans-Oct-2-enoyl-[acyl-carrier protein]  (cytosol)
   Genes: WP_068109795.1 or WP_068116887.1

11. Enoyl-[acyl-carrier-protein] reductase (NADH) (n-C8:0), EC 2.3.1.-
   H+ + NADH + Trans-Oct-2-enoyl-[acyl-carrier protein] => NAD+ + Octanoyl-ACP (n-C8:0ACP)  (cytosol)
   Genes: WP_068109791.1 or WP_068115457.1

12. 3-oxoacyl-[acyl-carrier-protein] synthase (n-C10:0), EC 2.3.1.86
   H+ + Malonyl-[acyl-carrier protein] + Octanoyl-ACP (n-C8:0ACP) => 3-Oxodecanoyl-[acyl-carrier protein] + Acyl carrier protein + CO2  (cytosol)
   Genes: WP_068109793.1 or WP_068112055.1 or WP_068116497.1 or WP_068116595.1

13. 3-oxoacyl-[acyl-carrier-protein] reductase (n-C10:0), EC 2.3.1.86
   3-Oxodecanoyl-[acyl-carrier protein] + H+ + NADPH <=> (R)-3-Hydroxydecanoyl-[acyl-carrier protein] + NADP+  (cytosol)
   Genes: WP_068113947.1 or WP_068115778.1 or WP_068115923.1 or WP_068116599.1 or WP_068118470.1

14. 3-hydroxyacyl-[acyl-carrier-protein] dehydratase (n-C10:0), EC 4.2.1.59
   (R)-3-Hydroxydecanoyl-[acyl-carrier protein] => H2O + Trans-Dec-2-enoyl-[acyl-carrier protein]  (cytosol)
   Genes: WP_068109795.1 or WP_068116887.1

15. Enoyl-[acyl-carrier-protein] reductase (NADH) (n-C10:0), EC 2.3.1.-
   H+ + NADH + Trans-Dec-2-enoyl-[acyl-carrier protein] => Decanoyl-ACP (n-C10:0ACP) + NAD+  (cytosol)
   Genes: WP_068109791.1 or WP_068115457.1

16. 3-oxoacyl-[acyl-carrier-protein] synthase (n-C12:0), EC 2.3.1.86
   Decanoyl-ACP (n-C10:0ACP) + H+ + Malonyl-[acyl-carrier protein] => 3-Oxododecanoyl-[acyl-carrier protein] + Acyl carrier protein + CO2  (cytosol)
   Genes: WP_068109793.1 or WP_068112055.1 or WP_068116497.1 or WP_068116595.1

17. 3-oxoacyl-[acyl-carrier-protein] reductase (n-C12:0), EC 2.3.1.86
   3-Oxododecanoyl-[acyl-carrier protein] + H+ + NADPH <=> (R)-3-Hydroxydodecanoyl-[acyl-carrier protein] + NADP+  (cytosol)
   Genes: WP_068113947.1 or WP_068115778.1 or WP_068115923.1 or WP_068116599.1 or WP_068118470.1

18. 3-hydroxyacyl-[acyl-carrier-protein] dehydratase (n-C12:0), EC 4.2.1.59
   (R)-3-Hydroxydodecanoyl-[acyl-carrier protein] => H2O + Trans-Dodec-2-enoyl-[acyl-carrier protein]  (cytosol)
   Genes: WP_068109795.1 or WP_068116887.1

19. Enoyl-[acyl-carrier-protein] reductase (NADH) (n-C12:0), EC 2.3.1.-
   H+ + NADH + Trans-Dodec-2-enoyl-[acyl-carrier protein] => Dodecanoyl-ACP (n-C12:0ACP) + NAD+  (cytosol)
   Genes: WP_068109791.1 or WP_068115457.1

20. 3-oxoacyl-[acyl-carrier-protein] synthase (n-C14:0), EC 2.3.1.86
   Dodecanoyl-ACP (n-C12:0ACP) + H+ + Malonyl-[acyl-carrier protein] => 3-Oxotetradecanoyl-[acyl-carrier protein] + Acyl carrier protein + CO2  (cytosol)
   Genes: WP_068109793.1 or WP_068112055.1 or WP_068116497.1 or WP_068116595.1

21. 3-oxoacyl-[acyl-carrier-protein] reductase (n-C14:0), EC 2.3.1.86
   3-Oxotetradecanoyl-[acyl-carrier protein] + H+ + NADPH <=> (R)-3-Hydroxytetradecanoyl-[acyl-carrier protein] + NADP+  (cytosol)
   Genes: WP_068113947.1 or WP_068115778.1 or WP_068115923.1 or WP_068116599.1 or WP_068118470.1

22. 3-hydroxyacyl-[acyl-carrier-protein] dehydratase (n-C14:0), EC 4.2.1.59
   (R)-3-Hydroxytetradecanoyl-[acyl-carrier protein] => H2O + Trans-Tetradec-2-enoyl-[acyl-carrier protein]  (cytosol)
   Genes: WP_068109795.1 or WP_068116887.1

23. Enoyl-[acyl-carrier-protein] reductase (NADH) (n-C14:0), EC 2.3.1.-
   H+ + NADH + Trans-Tetradec-2-enoyl-[acyl-carrier protein] => Myristoyl-ACP (n-C14:0ACP) + NAD+  (cytosol)
   Genes: WP_068109791.1 or WP_068115457.1

24. 3-oxoacyl-[acyl-carrier-protein] synthase (n-C16:0), EC 2.3.1.86
   H+ + Malonyl-[acyl-carrier protein] + Myristoyl-ACP (n-C14:0ACP) => 3-Oxohexadecanoyl-[acyl-carrier protein] + Acyl carrier protein + CO2  (cytosol)
   Genes: WP_068109793.1 or WP_068112055.1 or WP_068116497.1 or WP_068116595.1

25. 3-oxoacyl-[acyl-carrier-protein] reductase (n-C16:0), EC 2.3.1.86
   3-Oxohexadecanoyl-[acyl-carrier protein] + H+ + NADPH <=> R-3-hydroxypalmitoyl-[acyl-carrier protein] + NADP+  (cytosol)
   Genes: WP_068113947.1 or WP_068115778.1 or WP_068115923.1 or WP_068116599.1 or WP_068118470.1

26. 3-hydroxyacyl-[acyl-carrier-protein] dehydratase (n-C16:0), EC 4.2.1.59
   R-3-hydroxypalmitoyl-[acyl-carrier protein] => H2O + Trans-Hexadec-2-enoyl-[acyl-carrier protein]  (cytosol)
   Genes: WP_068109795.1 or WP_068116887.1

27. Enoyl-[acyl-carrier-protein] reductase (NADH) (n-C16:0), EC 1.3.1.9
   H+ + NADH + Trans-Hexadec-2-enoyl-[acyl-carrier protein] => NAD+ + Palmitoyl-ACP (n-C16:0ACP)  (cytosol)
   Genes: WP_068109791.1 or WP_068115457.1

28. 3-oxoacyl-[acyl-carrier-protein] synthase (n-C18:0), EC 2.3.1.41
   H+ + Malonyl-[acyl-carrier protein] + Palmitoyl-ACP (n-C16:0ACP) => 3-Oxooctadecanoyl-[acyl-carrier protein] + Acyl carrier protein + CO2  (cytosol)
   Genes: WP_068109793.1 or WP_068112055.1 or WP_068116497.1 or WP_068116595.1

29. 3-oxoacyl-[acyl-carrier-protein] reductase (n-C18:0), EC 1.1.1.100
   3-Oxooctadecanoyl-[acyl-carrier protein] + H+ + NADPH <=> (R)-3-Hydroxyoctadecanoyl-[acyl-carrier protein] + NADP+  (cytosol)
   Genes: WP_068113947.1 or WP_068115778.1 or WP_068115923.1 or WP_068116599.1 or WP_068118470.1

30. 3-hydroxyacyl-[acyl-carrier-protein] dehydratase (n-C18:0), EC 4.2.1.61
   (R)-3-Hydroxyoctadecanoyl-[acyl-carrier protein] => H2O + Trans-octadec-2-enoyl-[acyl-carrier protein]  (cytosol)
   Genes: WP_068109795.1 or WP_068116887.1

31. Enoyl-[acyl-carrier-protein] reductase (NADH) (n-C18:0), EC 1.3.1.9
   H+ + NADH + Trans-octadec-2-enoyl-[acyl-carrier protein] => NAD+ + Octadecanoyl-ACP (n-C18:0ACP)  (cytosol)
   Genes: WP_068109791.1 or WP_068115457.1

32. Enoyl-[acyl-carrier-protein] reductase (NADPH) (n-C18:0), EC 1.3.1.10
   H+ + NADPH + Trans-octadec-2-enoyl-[acyl-carrier protein] => NADP+ + Octadecanoyl-ACP (n-C18:0ACP)  (cytosol)
   Genes: WP_068109791.1 or WP_068115457.1

33. Acyl-[acyl-carrier-protein] synthetase (n-C14:0), EC 6.2.1.20
   Acyl carrier protein + ATP + Tetradecanoate (n-C14:0) => AMP + Myristoyl-ACP (n-C14:0ACP) + Diphosphate  (cytosol)
   Genes: WP_068115897.1

34. Acyl-[acyl-carrier-protein] synthetase  (n-C14:1), EC 6.2.1.20
   Acyl carrier protein + ATP + Tetradecenoate (n-C14:1) => AMP + Diphosphate + Cis-tetradec-7-enoyl-[acyl-carrier protein] (n-C14:1)  (cytosol)
   Genes: WP_068115897.1

35. 3-oxoacyl-[acyl-carrier-protein] synthase (n-C16:1), EC 2.3.1.41
   H+ + Malonyl-[acyl-carrier protein] + Cis-tetradec-7-enoyl-[acyl-carrier protein] (n-C14:1) => 3-oxo-cis-palm-9-eoyl-[acyl-carrier protein] + Acyl carrier protein + CO2  (cytosol)
   Genes: WP_068109793.1 or WP_068112055.1 or WP_068116497.1 or WP_068116595.1

36. 3-oxoacyl-[acyl-carrier-protein] reductase (n-C16:1), EC 1.1.1.100
   3-oxo-cis-palm-9-eoyl-[acyl-carrier protein] + H+ + NADPH => (R)-3-hydroxy-cis-palm-9-eoyl-[acyl-carrier protein] + NADP+  (cytosol)
   Genes: WP_068113947.1 or WP_068115778.1 or WP_068115923.1 or WP_068116599.1 or WP_068118470.1

37. 3-hydroxyacyl-[acyl-carrier-protein] dehydratase (n-C16:1), EC 4.2.1.61
   (R)-3-hydroxy-cis-palm-9-eoyl-[acyl-carrier protein] => H2O + Trans-3-cis-9-palmitoleoyl-[acyl-carrier protein]  (cytosol)
   Genes: WP_068109795.1 or WP_068116887.1

38. Enoyl-[acyl-carrier-protein] reductase (NADH) (n-C16:1), EC 1.3.1.9
   H+ + NADH + Trans-3-cis-9-palmitoleoyl-[acyl-carrier protein] => Cis-hexadec-9-enoyl-[acyl-carrier protein] (n-C16:1) + NAD+  (cytosol)
   Genes: WP_068109791.1 or WP_068115457.1

39. 3-oxoacyl-[acyl-carrier-protein] synthase (n-C18:1), EC 2.3.1.179
   H+ + Cis-hexadec-9-enoyl-[acyl-carrier protein] (n-C16:1) + Malonyl-[acyl-carrier protein] => 3-oxo-cis-vacc-11-enoyl-[acyl-carrier protein] + Acyl carrier protein + CO2  (cytosol)
   Genes: WP_068109793.1 or WP_068112055.1 or WP_068116497.1 or WP_068116595.1

40. 3-oxoacyl-[acyl-carrier-protein] reductase (n-C18:1), EC 1.1.1.100
   3-oxo-cis-vacc-11-enoyl-[acyl-carrier protein] + H+ + NADPH => (R)-3-hydroxy-cis-vacc-11-enoyl-[acyl-carrier protein] + NADP+  (cytosol)
   Genes: WP_068113947.1 or WP_068115778.1 or WP_068115923.1 or WP_068116599.1 or WP_068118470.1

41. 3-hydroxyacyl-[acyl-carrier-protein] dehydratase (n-C18:1), EC 4.2.1.61
   (R)-3-hydroxy-cis-vacc-11-enoyl-[acyl-carrier protein] => H2O + Trans-3-cis-11-vacceoyl-[acyl-carrier protein]  (cytosol)
   Genes: WP_068109795.1 or WP_068116887.1

42. Enoyl-[acyl-carrier-protein] reductase (NADH) (n-C18:1), EC 1.3.1.9
   H+ + NADH + Trans-3-cis-11-vacceoyl-[acyl-carrier protein] => NAD+ + Cis-octadec-11-enoyl-[acyl-carrier protein] (n-C18:1)  (cytosol)
   Genes: WP_068109791.1 or WP_068115457.1

43. Enoyl-[acyl-carrier-protein] reductase (NADPH) (n-C18:1), EC 1.3.1.10
   H+ + NADPH + Trans-3-cis-11-vacceoyl-[acyl-carrier protein] => NADP+ + Cis-octadec-11-enoyl-[acyl-carrier protein] (n-C18:1)  (cytosol)
   Genes: WP_068109791.1 or WP_068115457.1

44. Acyl-[acyl-carrier-protein] synthetase  (n-C16:0), EC 6.2.1.20
   Acyl carrier protein + ATP + Hexadecanoate (n-C16:0) => AMP + Palmitoyl-ACP (n-C16:0ACP) + Diphosphate  (cytosol)
   Genes: WP_068115897.1

45. Acyl-[acyl-carrier-protein] synthetase  (n-C16:1)
   Acyl carrier protein + ATP + Hexadecenoate (n-C16:1) => AMP + Cis-hexadec-9-enoyl-[acyl-carrier protein] (n-C16:1) + Diphosphate  (cytosol)
   Genes: WP_068115897.1

46. Acyl-[acyl-carrier-protein] synthetase  (n-C18:1)
   Acyl carrier protein + ATP + Octadecenoate (n-C18:1) => AMP + Cis-octadec-11-enoyl-[acyl-carrier protein] (n-C18:1) + Diphosphate  (cytosol)
   Genes: WP_068115897.1

47. Acyl-[acyl-carrier-protein] synthetase  (n-C18:0), EC 6.2.1.20
   Acyl carrier protein + ATP + Octadecanoate (n-C18:0) => AMP + Octadecanoyl-ACP (n-C18:0ACP) + Diphosphate  (cytosol)
   Genes: WP_068115897.1

48. Acyl-[acyl-carrier-protein] synthetase  (n-C12:0), EC 6.2.1.
   Acyl carrier protein + ATP + Dodecanoate (n-C12:0) => AMP + Dodecanoyl-ACP (n-C12:0ACP) + Diphosphate  (cytosol)
   Genes: WP_068115897.1

49. Acyl-[acyl-carrier-protein] synthetase  (n-C10:0), EC 6.2.1.20
   Acyl carrier protein + ATP + Decanoate (n-C10:0) => AMP + Decanoyl-ACP (n-C10:0ACP) + Diphosphate  (cytosol)
   Genes: WP_068115897.1

50. Acyl-[acyl-carrier-protein] synthetase  (n-C8:0), EC 6.2.1.
   Acyl carrier protein + ATP + Octanoate (n-C8:0) => AMP + Octanoyl-ACP (n-C8:0ACP) + Diphosphate  (cytosol)
   Genes: WP_068115897.1

51. Enoyl-[acyl-carrier-protein] reductase (NADPH) (n-C16:1), EC 1.3.1.10
   H+ + NADPH + Trans-3-cis-9-palmitoleoyl-[acyl-carrier protein] => Cis-hexadec-9-enoyl-[acyl-carrier protein] (n-C16:1) + NADP+  (cytosol)
   Genes: WP_068109791.1 or WP_068115457.1

52. Enoyl-[acyl-carrier-protein] reductase (NADPH) (n-C16:0), EC 1.3.1.10
   H+ + NADPH + Trans-Hexadec-2-enoyl-[acyl-carrier protein] => NADP+ + Palmitoyl-ACP (n-C16:0ACP)  (cytosol)
   Genes: WP_068109791.1 or WP_068115457.1

53. Enoyl-[acyl-carrier-protein] reductase (NADPH) (n-C14:0), EC 2.3.1.86
   H+ + NADPH + Trans-Tetradec-2-enoyl-[acyl-carrier protein] => Myristoyl-ACP (n-C14:0ACP) + NADP+  (cytosol)
   Genes: WP_068109791.1 or WP_068115457.1

54. Enoyl-[acyl-carrier-protein] reductase (NADPH) (n-C12:0), EC 2.3.1.86
   H+ + NADPH + Trans-Dodec-2-enoyl-[acyl-carrier protein] => Dodecanoyl-ACP (n-C12:0ACP) + NADP+  (cytosol)
   Genes: WP_068109791.1 or WP_068115457.1

55. Enoyl-[acyl-carrier-protein] reductase (NADPH) (n-C10:0), EC 2.3.1.86
   H+ + NADPH + Trans-Dec-2-enoyl-[acyl-carrier protein] => Decanoyl-ACP (n-C10:0ACP) + NADP+  (cytosol)
   Genes: WP_068109791.1 or WP_068115457.1

56. Trans-2-decenoyl-ACP isomerase
   Trans-Dec-2-enoyl-[acyl-carrier protein] <=> Cis-dec-3-enoyl-[acyl-carrier protein] (n-C10:1)  (cytosol)
   Genes: WP_068109795.1 or WP_068116887.1

57. 3-oxoacyl-[acyl-carrier-protein] synthase (n-C12:1), EC 2.3.1.41
   Cis-dec-3-enoyl-[acyl-carrier protein] (n-C10:1) + H+ + Malonyl-[acyl-carrier protein] => 3-oxo-cis-dodec-5-enoyl-[acyl-carrier protein] + Acyl carrier protein + CO2  (cytosol)
   Genes: WP_068109793.1 or WP_068112055.1 or WP_068116497.1 or WP_068116595.1

58. 3-oxoacyl-[acyl-carrier-protein] reductase (n-C12:1), EC 1.1.1.100
   3-oxo-cis-dodec-5-enoyl-[acyl-carrier protein] + H+ + NADPH => (R)-3-hydroxy-cis-dodec-5-enoyl-[acyl-carrier protein] + NADP+  (cytosol)
   Genes: WP_068113947.1 or WP_068115778.1 or WP_068115923.1 or WP_068116599.1 or WP_068118470.1

59. 3-hydroxyacyl-[acyl-carrier-protein] dehydratase (n-C12:1), EC 4.2.1.61
   (R)-3-hydroxy-cis-dodec-5-enoyl-[acyl-carrier protein] => H2O + Trans-3-cis-5-dodecenoyl-[acyl-carrier protein]  (cytosol)
   Genes: WP_068109795.1 or WP_068116887.1

60. Enoyl-[acyl-carrier-protein] reductase (NADH) (n-C12:1), EC 1.3.1.9
   H+ + NADH + Trans-3-cis-5-dodecenoyl-[acyl-carrier protein] => Cis-dodec-5-enoyl-[acyl-carrier protein] (n-C12:1) + NAD+  (cytosol)
   Genes: WP_068109791.1 or WP_068115457.1

61. 3-oxoacyl-[acyl-carrier-protein] synthase (n-C14:1), EC 2.3.1.41
   Cis-dodec-5-enoyl-[acyl-carrier protein] (n-C12:1) + H+ + Malonyl-[acyl-carrier protein] => 3-oxo-cis-myristol-7-eoyl-[acyl-carrier protein] + Acyl carrier protein + CO2  (cytosol)
   Genes: WP_068109793.1 or WP_068112055.1 or WP_068116497.1 or WP_068116595.1

62. 3-oxoacyl-[acyl-carrier-protein] reductase (n-C14:1), EC 1.1.1.100
   3-oxo-cis-myristol-7-eoyl-[acyl-carrier protein] + H+ + NADPH => (R)-3-hydroxy-cis-myristol-7-eoyl-[acyl-carrier protein] + NADP+  (cytosol)
   Genes: WP_068113947.1 or WP_068115778.1 or WP_068115923.1 or WP_068116599.1 or WP_068118470.1

63. 3-hydroxyacyl-[acyl-carrier-protein] dehydratase (n-C14:1), EC 4.2.1.61
   (R)-3-hydroxy-cis-myristol-7-eoyl-[acyl-carrier protein] => H2O + Trans-3-cis-7-myristoleoyl-[acyl-carrier protein]  (cytosol)
   Genes: WP_068109795.1 or WP_068116887.1

64. Enoyl-[acyl-carrier-protein] reductase (NADH) (n-C14:1), EC 1.3.1.9
   H+ + NADH + Trans-3-cis-7-myristoleoyl-[acyl-carrier protein] => NAD+ + Cis-tetradec-7-enoyl-[acyl-carrier protein] (n-C14:1)  (cytosol)
   Genes: WP_068109791.1 or WP_068115457.1

65. Enoyl-[acyl-carrier-protein] reductase (NADPH) (n-C14:1), EC 1.3.1.10
   H+ + NADPH + Trans-3-cis-7-myristoleoyl-[acyl-carrier protein] => NADP+ + Cis-tetradec-7-enoyl-[acyl-carrier protein] (n-C14:1)  (cytosol)
   Genes: WP_068109791.1 or WP_068115457.1

66. Enoyl-[acyl-carrier-protein] reductase (NADPH) (n-C12:1), EC 1.3.1.10
   H+ + NADPH + Trans-3-cis-5-dodecenoyl-[acyl-carrier protein] => Cis-dodec-5-enoyl-[acyl-carrier protein] (n-C12:1) + NADP+  (cytosol)
   Genes: WP_068109791.1 or WP_068115457.1

67. Enoyl-[acyl-carrier-protein] reductase (NADPH) (n-C8:0), EC 2.3.1.86
   H+ + NADPH + Trans-Oct-2-enoyl-[acyl-carrier protein] => NADP+ + Octanoyl-ACP (n-C8:0ACP)  (cytosol)
   Genes: WP_068109791.1 or WP_068115457.1

68. Enoyl-[acyl-carrier-protein] reductase (NADPH) (n-C6:0), EC 2.3.1.86
   H+ + NADPH + Trans-Hex-2-enoyl-[acyl-carrier protein] => Hexanoyl-ACP (n-C6:0ACP) + NADP+  (cytosol)
   Genes: WP_068109791.1 or WP_068115457.1

69. Enoyl-[acyl-carrier-protein] reductase (NADPH) (n-C4:0), EC 2.3.1.86
   But-2-enoyl-[acyl-carrier protein] + H+ + NADPH => Butyryl-ACP (n-C4:0ACP) + NADP+  (cytosol)
   Genes: WP_068109791.1 or WP_068115457.1

70. D-alanine-D-alanine ligase (reversible), EC 6.3.2.4
   2 D-Alanine + ATP <=> ADP + D-Alanyl-D-alanine + H+ + Phosphate  (cytosol)
   Genes: WP_068119230.1

71. UDP-N-acetylmuramoyl-L-alanyl-D-glutamyl-meso-2,6-diaminopimeloyl-D-alanyl-D-alanine synthetase, EC 6.3.2.10
   D-Alanyl-D-alanine + ATP + UDP-N-acetylmuramoyl-L-alanyl-D-gamma-glutamyl-meso-2,6-diaminopimelate => ADP + H+ + Phosphate + UDP-N-acetylmuramoyl-L-alanyl-D-glutamyl-meso-2,6-diaminopimeloyl-D-alanyl-D-alanine  (cytosol)
   Genes: WP_068116330.1

72. Phospho-N-acetylmuramoyl-pentapeptide-transferase (meso-2,6-diaminopimelate), EC 2.7.8.13
   Undecaprenyl phosphate + UDP-N-acetylmuramoyl-L-alanyl-D-glutamyl-meso-2,6-diaminopimeloyl-D-alanyl-D-alanine => Undecaprenyl-diphospho-N-acetylmuramoyl-L-alanyl-D-glutamyl-meso-2,6-diaminopimeloyl-D-alanyl-D-alanine + UMP  (cytosol)
   Genes: WP_068116329.1

73. UDP-N-acetylglucosamine-N-acetylmuramyl-(pentapeptide)pyrophosphoryl-undecaprenol N-acetylglucosamine transferase, EC 2.4.1.227
   UDP-N-acetyl-D-glucosamine + Undecaprenyl-diphospho-N-acetylmuramoyl-L-alanyl-D-glutamyl-meso-2,6-diaminopimeloyl-D-alanyl-D-alanine => H+ + Undecaprenyl-diphospho-N-acetylmuramoyl-(N-acetylglucosamine)-L-ala-D-glu-meso-2,6-diaminopimeloyl-D-ala-D-ala + UDP  (cytosol)
   Genes: WP_068119217.1

74. Fatty-acid-CoA ligase (decanoate transport via vectoral Co-A coupling)
   ATP [cytosol] + CoA [cytosol] + Decanoate (n-C10:0) [periplasm] + H+ [periplasm] => AMP [cytosol] + Decanoyl-CoA (n-C10:0CoA) [cytosol] + H+ [cytosol] + Diphosphate [cytosol]
   Genes: WP_068115073.1

75. Fatty-acid-CoA thioesterase (decanoate), EC 3.1.2.2
   Decanoyl-CoA (n-C10:0CoA) + H2O => CoA + Decanoate (n-C10:0) + H+  (cytosol)

76. Fatty-acid-CoA ligase (dodecanoate transport via vectoral Co-A coupling)
   ATP [cytosol] + CoA [cytosol] + Dodecanoate (n-C12:0) [periplasm] + H+ [periplasm] => AMP [cytosol] + Dodecanoyl-CoA (n-C12:0CoA) [cytosol] + H+ [cytosol] + Diphosphate [cytosol]
   Genes: WP_068115073.1

77. Fatty-acid-CoA thioesterase (dodecanoate), EC 3.1.2.2
   Dodecanoyl-CoA (n-C12:0CoA) + H2O => CoA + Dodecanoate (n-C12:0) + H+  (cytosol)

78. Fatty-acid-CoA ligase (tetradecanoate transport via vectoral Co-A coupling)
   ATP [cytosol] + CoA [cytosol] + H+ [periplasm] + Tetradecanoate (n-C14:0) [periplasm] => AMP [cytosol] + H+ [cytosol] + Diphosphate [cytosol] + Tetradecanoyl-CoA (n-C14:0CoA) [cytosol]
   Genes: WP_068115073.1

79. Fatty-acid-CoA thioesterase (tetradecanoate), EC 3.1.2.2
   H2O + Tetradecanoyl-CoA (n-C14:0CoA) => CoA + H+ + Tetradecanoate (n-C14:0)  (cytosol)
   Genes: WP_068118245.1

80. Fatty-acid-CoA ligase (tetradecenoate transport via vectoral Co-A coupling)
   ATP [cytosol] + CoA [cytosol] + H+ [periplasm] + Tetradecenoate (n-C14:1) [periplasm] => AMP [cytosol] + H+ [cytosol] + Diphosphate [cytosol] + Tetradecenoyl-CoA (n-C14:1CoA) [cytosol]

81. Fatty-acid-CoA thioesterase (tetradecenoate)
   H2O + Tetradecenoyl-CoA (n-C14:1CoA) => CoA + H+ + Tetradecenoate (n-C14:1)  (cytosol)

82. Fatty-acid-CoA ligase (hexadecanoate transport via vectoral Co-A coupling)
   ATP [cytosol] + CoA [cytosol] + H+ [periplasm] + Hexadecanoate (n-C16:0) [periplasm] => AMP [cytosol] + H+ [cytosol] + Palmitoyl-CoA (n-C16:0CoA) [cytosol] + Diphosphate [cytosol]
   Genes: WP_068115073.1

83. Fatty-acid-CoA thioesterase (hexadecanoate), EC 3.1.2.22
   H2O + Palmitoyl-CoA (n-C16:0CoA) => CoA + H+ + Hexadecanoate (n-C16:0)  (cytosol)
   Genes: WP_068118245.1

84. Fatty-acid-CoA ligase (hexadecenoate transport via vectoral Co-A coupling)
   ATP [cytosol] + CoA [cytosol] + H+ [periplasm] + Hexadecenoate (n-C16:1) [periplasm] => AMP [cytosol] + H+ [cytosol] + Hexadecenoyl-CoA (n-C16:1CoA) [cytosol] + Diphosphate [cytosol]

85. Fatty-acid-CoA thioesterase (hexadecenoate)
   H2O + Hexadecenoyl-CoA (n-C16:1CoA) => CoA + H+ + Hexadecenoate (n-C16:1)  (cytosol)
   Genes: WP_068118245.1

86. Fatty-acid-CoA ligase (hexanoate transport via vectoral Co-A coupling)
   ATP [cytosol] + CoA [cytosol] + H+ [periplasm] + Hexanoate (n-C6:0) [periplasm] => AMP [cytosol] + H+ [cytosol] + Hexanoyl-CoA (n-C6:0CoA) [cytosol] + Diphosphate [cytosol]
   Genes: WP_068115073.1

87. Fatty-acid-CoA ligase (octanoate transport via vectoral Co-A coupling)
   ATP [cytosol] + CoA [cytosol] + H+ [periplasm] + Octanoate (n-C8:0) [periplasm] => AMP [cytosol] + H+ [cytosol] + Octanoyl-CoA (n-C8:0CoA) [cytosol] + Diphosphate [cytosol]
   Genes: WP_068115073.1

88. Fatty-acid-CoA thioesterase (octanoate)
   H2O + Octanoyl-CoA (n-C8:0CoA) => CoA + H+ + Octanoate (n-C8:0)  (cytosol)

89. Glucosamine-1-phosphate N-acetyltransferase, EC 2.3.1.157
   Acetyl-CoA + D-Glucosamine 1-phosphate => N-Acetyl-D-glucosamine 1-phosphate + CoA + H+  (cytosol)
   Genes: WP_068116846.1

90. UDP-N-acetylglucosamine diphosphorylase, EC 2.7.7.23
   N-Acetyl-D-glucosamine 1-phosphate + H+ + UTP => Diphosphate + UDP-N-acetyl-D-glucosamine  (cytosol)
   Genes: WP_068116846.1

91. UDP-N-acetylglucosamine 1-carboxyvinyltransferase, EC 2.5.1.7
   Phosphoenolpyruvate + UDP-N-acetyl-D-glucosamine => Phosphate + UDP-N-acetyl-3-O-(1-carboxyvinyl)-D-glucosamine  (cytosol)
   Genes: WP_068118610.1

92. UDP-N-acetylenolpyruvoylglucosamine reductase, EC 1.3.1.98
   H+ + NADPH + UDP-N-acetyl-3-O-(1-carboxyvinyl)-D-glucosamine => NADP+ + UDP-N-acetylmuramate  (cytosol)
   Genes: WP_068119226.1

93. UDP-N-acetylmuramoyl-L-alanine synthetase, EC 6.3.2.8
   L-Alanine + ATP + UDP-N-acetylmuramate => ADP + H+ + Phosphate + UDP-N-acetylmuramoyl-L-alanine  (cytosol)
   Genes: WP_068119303.1

94. UDP-N-acetylmuramoyl-L-alanyl-D-glutamate synthetase, EC 6.3.2.9
   ATP + D-Glutamate + UDP-N-acetylmuramoyl-L-alanine => ADP + H+ + Phosphate + UDP-N-acetylmuramoyl-L-alanyl-D-glutamate  (cytosol)
   Genes: WP_068116325.1

95. UDP-N-acetylmuramoyl-L-alanyl-D-glutamyl-meso-2,6-diaminopimelate synthetase, EC 6.3.2.13
   Meso-2,6-Diaminoheptanedioate + ATP + UDP-N-acetylmuramoyl-L-alanyl-D-glutamate => ADP + H+ + Phosphate + UDP-N-acetylmuramoyl-L-alanyl-D-gamma-glutamyl-meso-2,6-diaminopimelate  (cytosol)
   Genes: WP_068116709.1

96. Alpha-D-glucose cytidylyltransferase, EC 2.7.7.33
   CTP + D-Glucose 1-phosphate + H+ <=> Diphosphate + CDP-glucose  (cytosol)
   Genes: WP_068109737.1

97. CDP glucose 4 6 dehydratase, EC 4.2.1.45
   CDP-glucose => H2O + CDP-4-dehydro-6-deoxy-D-glucose  (cytosol)

98. CDP 4 dehydro 6 deoxyglucose reductase
   H+ + NADH + CDP-4-dehydro-6-deoxy-D-glucose => H2O + NAD+ + CDP-4-dehydro-3-6-dideoxy-D-glucose  (cytosol)

99. CDP abequose synthase
   H+ + NADH + CDP-4-dehydro-3-6-dideoxy-D-glucose => NAD+ + CDP-abequose  (cytosol)

100. Abequosyl transferase
   CDP-abequose + Undecaprenyl diphosphate galactose-rhamnose-mannose => CDP + H+ + Undecaprenyl diphosphate galactose-rhamnose-mannose-abequose  (cytosol)

101. O-antigen Acetyl-Transferase
   Acetyl-CoA + Undecaprenyl diphosphate galactose-rhamnose-mannose-abequose => CoA + Undecaprenyl diphosphate galactose-rhamnose-mannose-abequose-acetyl  (cytosol)

102. Glucose-1-phosphate thymidylyltransferase, EC 2.7.7.24
   DTTP + D-Glucose 1-phosphate + H+ => DTDPglucose + Diphosphate  (cytosol)
   Genes: WP_068109737.1

103. DTDPglucose 4,6-dehydratase, EC 4.2.1.46
   DTDPglucose => DTDP-4-dehydro-6-deoxy-D-glucose + H2O  (cytosol)
   Genes: WP_068108570.1 or WP_068116066.1

104. DTDP-4-dehydrorhamnose 3,5-epimerase, EC 5.1.3.13
   DTDP-4-dehydro-6-deoxy-D-glucose => DTDP-4-dehydro-6-deoxy-L-mannose  (cytosol)

105. DTDP-4-dehydrorhamnose reductase, EC 1.1.1.133
   DTDP-4-dehydro-6-deoxy-L-mannose + H+ + NADPH => DTDP-L-rhamnose + NADP+  (cytosol)

106. Rhamnosyl transferase
   DTDP-L-rhamnose + Undecaprenyl diphosphate galactose => DTDP + H+ + Undecaprenyl diphosphate galactose-rhamnose  (cytosol)

107. Mannosyl transferase
   GDP-D-mannose + Undecaprenyl diphosphate galactose-rhamnose => GDP + H+ + Undecaprenyl diphosphate galactose-rhamnose-mannose  (cytosol)

108. UTP-glucose-1-phosphate uridylyltransferase (irreversible), EC 2.7.7.9
   D-Glucose 1-phosphate + H+ + UTP => Diphosphate + UDPglucose  (cytosol)
   Genes: WP_068116081.1

109. UDPglucose 6-dehydrogenase, EC 1.1.1.22
   H2O + 2 NAD+ + UDPglucose => 3 H+ + 2 NADH + UDP-D-glucuronate  (cytosol)
   Genes: WP_068108546.1 or WP_068115984.1

110. Glutamine-fructose-6-phosphate transaminase, EC 2.6.1.16
   D-Fructose 6-phosphate + L-Glutamine => D-Glucosamine 6-phosphate + L-Glutamate  (cytosol)
   Genes: WP_068109411.1 or WP_068116844.1

111. Phosphoglucosamine mutase, EC 5.4.2.10
   D-Glucosamine 1-phosphate <=> D-Glucosamine 6-phosphate  (cytosol)
   Genes: WP_068110186.1

112. Glutamate racemase, EC 5.1.1.3
   D-Glutamate <=> L-Glutamate  (cytosol)
   Genes: WP_068110392.1

113. Murein D,D-carboxypeptidase (murein5px4p) (periplasm), EC 3.4.16.4
   H2O + Two disacharide linked murein units, pentapeptide crosslinked tetrapeptide (A2pm->D-ala) (middle of chain) => D-Alanine + Two disacharide linked murein units, tetrapeptide corsslinked tetrapeptide (A2pm->D-ala) (middle of chain)  (extracellular space)
   Genes: WP_078059009.1

114. Murein D,D-carboxypeptidase (murein5px4px4p) (periplasm), EC 3.4.16.4
   H2O + Three disacharide linked murein units (pentapeptide crosslinked tetrapeptide (A2pm->D-ala) tetrapeptide corsslinked tetrapeptide (A2pm->D-ala)) (middle of chain) => D-Alanine + Three disacharide linked murein units (tetrapeptide crosslinked tetrapeptide (A2pm->D-ala) & tetrapeptide corsslinked tetrapeptide (A2pm->D-ala)) (middle of chain)  (extracellular space)
   Genes: WP_078059009.1

115. Murein D,D-carboxypeptidase (murein5p5p) (periplasm), EC 3.4.16.4
   H2O + Two linked disacharide pentapeptide murein units (uncrosslinked, middle of chain) => D-Alanine + Two linked disacharide pentapeptide and tetrapeptide murein units (uncrosslinked, middle of chain)  (extracellular space)
   Genes: WP_078059009.1

116. Murein D,D-carboxypeptidase (murein5p4p) (periplasm), EC 3.4.16.4
   H2O + Two linked disacharide pentapeptide and tetrapeptide murein units (uncrosslinked, middle of chain) => D-Alanine + Two linked disacharide tetrapeptide murein units (uncrosslinked, middle of chain)  (extracellular space)
   Genes: WP_078059009.1

117. Murein D,D-carboxypeptidase (murein5p3p) (periplasm), EC 3.4.16.4
   H2O + Two linked disacharide pentapeptide and tripeptide murein units (uncrosslinked, middle of chain) => D-Alanine + Two linked disacharide tetrapeptide and tripeptide murein units (uncrosslinked, middle of chain)  (extracellular space)
   Genes: WP_078059009.1

118. Myo-inositol 1-phosphatase, EC 3.1.3.25
   H2O + 1D-myo-Inositol 1-phosphate => Myo-Inositol + Phosphate  (cytosol)
   Genes: WP_068108611.1 or WP_068113650.1 or WP_068113726.1 or WP_068113833.1

119. Undecaprenyl-diphosphatase
   H2O + Undecaprenyl diphosphate => H+ + Phosphate + Undecaprenyl phosphate  (cytosol)
   Genes: WP_068115697.1

120. Undecaprenol-phosphate galactosephosphotransferase
   2 H+ + Undecaprenyl phosphate + UDPgalactose => UMP + Undecaprenyl diphosphate galactose  (cytosol)

121. Undecaprenyl-diphosphatase (periplasm)
   H2O + Undecaprenyl diphosphate => H+ + Phosphate + Undecaprenyl phosphate  (extracellular space)
   Genes: WP_068115697.1

122. GDP-mannose phyrophosphatase, EC 3.6.1.21
   GDP-D-mannose + H2O => GMP + 2 H+ + D-Mannose 1-phosphate  (cytosol)

123. Mannose-1-phosphate guanylyltransferase (GDP), EC 2.7.7.22
   GDP + H+ + D-Mannose 1-phosphate => GDP-D-mannose + Phosphate  (cytosol)
   Genes: WP_068112996.1 or WP_078059331.1

Genes: WP_068109795.1, WP_068116887.1, WP_068113947.1, WP_068115778.1, WP_068115923.1, WP_068116599.1, WP_068118470.1, WP_068109793.1, WP_068112055.1, WP_068116497.1, WP_068116595.1, WP_068115897.1, WP_068119230.1, WP_068109791.1, WP_068115457.1, WP_068118245.1, WP_068115073.1, WP_068116846.1, WP_068109737.1, WP_068116081.1, WP_068109411.1, WP_068116844.1, WP_068110392.1, WP_068112996.1, WP_078059331.1, WP_078059009.1, WP_068108611.1, WP_068113650.1, WP_068113726.1, WP_068113833.1, WP_068116329.1, WP_068110186.1, WP_068108570.1, WP_068116066.1, WP_068116709.1, WP_068118610.1, WP_068119217.1, WP_068116325.1, WP_068119303.1, WP_068119226.1, WP_068115697.1, WP_068108546.1, WP_068115984.1, WP_068116330.1

Subsystem: Cell Envelope Biosynthesis